AGORA2 Bacteroides uniformis ERR1022322: Lysine metabolism
Organism: Bacteroides uniformis ERR1022322
5 reactions and 4 genes.

reaction | equation | compartment | EC | gene rule | PMID
L,L-diaminopimelate aminotransferase | LL-2,6-Diaminoheptanedioate + 2-Oxoglutarate <=> L-glutamate + H2O + H+ + 2,3,4,5-Tetrahydrodipicolinate | cytosol | 2.6.1.83 | ERR1022322.contigs.RAST.CDS.846 | -
diaminopimelate epimerase | LL-2,6-Diaminoheptanedioate <=> meso-2,6-Diaminoheptanedioate | cytosol | 5.1.1.7 | ERR1022322.contigs.RAST.CDS.847 | -
diaminopimelate decarboxylase | meso-2,6-Diaminoheptanedioate + H+ => CO2 + L-lysine | cytosol | 4.1.1.20 | ERR1022322.contigs.RAST.CDS.3410 | -
Lysine 2,3-aminomutase (EC 5.4.3.2) | L-lysine <=> (3S)-3,6-Diaminohexanoate | cytosol | 5.4.3.2 | ERR1022322.contigs.RAST.CDS.2159 | -
L-2-Amino-6-oxopimelate conversion to 2,3,4,5-Tetrahydrodipicolinate (spontaneous) | L-2-Amino-6-oxopimelate => H2O + H+ + 2,3,4,5-Tetrahydrodipicolinate | cytosol | - | - | -